Type V secretion system in Selenomonas ruminantium sub lactilytica TAM6421

Genome GCF_000284095.1 (Negativicutes); 3 of 4 orthologous groups present.

- FhaC, Two-partner (type Vb) secretion system  protein, HlyB/FhaC/ShlB/HecB family (COG2831): SELR_RS01470 (WP_158645764.1, 552 aa), SELR_RS04670 (WP_014424050.1, 128 aa), SELR_RS12555 (WP_041914423.1, 554 aa), SELR_RS15600 (WP_014431015.1, 563 aa), SELR_RS16190 (WP_014431131.1, 562 aa), SELR_RS16680 (WP_041914942.1, 552 aa), SELR_RS17840 (WP_014425217.1, 267 aa)
- TamB, Autotransporter translocation and assembly protein TamB (COG2911): SELR_RS13310 (WP_041914438.1, 1447 aa)
- Hia, Type Vc autotransporter adhesin, Ata/Hia family (COG5295): SELR_RS01990 (WP_041914230.1, 695 aa), SELR_RS16195 (WP_014431132.1, 5140 aa)
Not found in this genome: EstA (COG5571)
